7,8-dihydroneopterin triphosphate biosynthesis in Fischerella muscicola CCMEE 5323

Class: Cofactor biosynthesis. Proteins placed by automatic annotation (unreviewed entries).

Sub-pathway: 7,8-dihydroneopterin triphosphate from GTP
Step 1 of 1: GTP cyclohydrolase I (EC 3.5.4.16). Genes: folE (CEN44_25825, A0A2N6JVY7)
  GTP + H2O = 7,8-dihydroneopterin 3'-triphosphate + formate + H(+) [RHEA:17473]
